Glyoxylate cycle in Mycobacterium simiae

Class: Carbohydrate metabolism. Proteins placed by automatic annotation (unreviewed entries).

Sub-pathway: (S)-malate from isocitrate
Step 2 of 2: malate synthase (EC 2.3.3.9). Genes: glcB (B5M45_18330, A0A1X0XZW6), glcB (F0Q45_01840, A0A5B1BU62)
  glyoxylate + acetyl-CoA + H2O = (S)-malate + CoA + H(+) [RHEA:18181]
